S-adenosyl-L-methionine biosynthesis in Stygiolobus azoricus

Class: Amino-acid biosynthesis. Proteins placed by automatic annotation (unreviewed entries).

Sub-pathway: S-adenosyl-L-methionine from L-methionine
Step 1 of 1: methionine adenosyltransferase (EC 2.5.1.6). Genes: mat (D1868_00950, A0A650CLE9)
  L-methionine + ATP + H2O = S-adenosyl-L-methionine + phosphate + diphosphate [RHEA:21080]
